Protein translocation > nucleus > nucleocytoplasmic transport > karyopherin beta transport receptors > XPO1 export karyopherin
Chondrus crispus, MapMan bin assignment (Mercator4 X4, Ensembl Plants 39)

Identifier: 23.5.1.2.8
Parent bin: Protein translocation > nucleus > nucleocytoplasmic transport > karyopherin beta transport receptors

Genes assigned to this bin (1):
- CHC_T00009059001 (exportin 1 (Xpo1))
